Carbohydrate metabolism > starch metabolism > granule initiation > initiation factor (PTST3)
Physcomitrium patens, MapMan bin assignment (PLAZA 5.0)

Identifier: 3.2.1.2
Parent bin: Carbohydrate metabolism > starch metabolism > granule initiation

Genes assigned to this bin (2):
- LOC112287106 (uncharacterized LOC112287106)
- LOC112292008 (uncharacterized LOC112292008)
